Lipoprotein biosynthesis (signal peptide cleavage) in Flavivirga aquatica

Class: Protein modification. Proteins placed by automatic annotation (unreviewed entries).

Other members. Genes: lspA (A8C32_15235, A0A1E5T8X8), lspA (A8C32_11670, A0A1E5TDD4)
